Arginine biosynthesis in Rhodoblastus SSC7

Genome GCA_013693735.1 (Alphaproteobacteria); 12 of 12 orthologous groups present.

- ArgA, N-acetylglutamate synthase (COG1246; EC 2.3.1.1): HZY79_02885 (QLP96553.1, 165 aa)
  L-glutamate + acetyl-CoA = N-acetyl-L-glutamate + CoA + H(+)
- ArgJ, Glutamate N-acetyltransferase (ornithine transacetylase) (COG1364; EC 2.3.1.1;EC 2.3.1.35): HZY79_06080 (QLP97042.1, 414 aa)
  L-glutamate + acetyl-CoA = N-acetyl-L-glutamate + CoA + H(+); N(2)-acetyl-L-ornithine + L-glutamate = N-acetyl-L-glutamate + L-ornithine
- ArgB, N-acetylglutamate kinase (COG0548; EC 2.7.2.8): HZY79_00260 (QLP96136.1, 297 aa)
  N-acetyl-L-glutamate + ATP = N-acetyl-L-glutamyl 5-phosphate + ADP
- ArgC, N-acetyl-gamma-glutamylphosphate reductase (COG0002; EC 1.2.1.38): HZY79_14315 (QLP98310.1, 312 aa)
  N-acetyl-L-glutamate 5-semialdehyde + phosphate + NADP(+) = N-acetyl-L-glutamyl 5-phosphate + NADPH + H(+)
- ArgD, Acetylornithine aminotransferase (COG0160; EC 2.6.1.11): HZY79_05855 (QLP97009.1, 433 aa)
  N(2)-acetyl-L-ornithine + 2-oxoglutarate = N-acetyl-L-glutamate 5-semialdehyde + L-glutamate
- ArgD, Acetylornithine aminotransferase (COG4992; EC 2.6.1.11;EC 2.6.1.17): HZY79_00160 (QLP96124.1, 704 aa)
  N(2)-acetyl-L-ornithine + 2-oxoglutarate = N-acetyl-L-glutamate 5-semialdehyde + L-glutamate; N-succinyl-(2S,6S)-2,6-diaminopimelate + 2-oxoglutarate = (S)-2-succinylamino-6-oxoheptanedioate + L-glutamate
- ArgE, Acetylornithine deacetylase (COG0624; EC 3.5.1.16): HZY79_00145 (QLP96121.1, 450 aa), HZY79_01000 (QLP96255.1, 375 aa), HZY79_03670 (QLP96676.1, 420 aa), HZY79_06770 (QLP97153.1, 382 aa), HZY79_13855 (QLP98231.1, 460 aa), HZY79_14870 (QLP98904.1, 418 aa)
  N(2)-acetyl-L-ornithine + H2O = L-ornithine + acetate
- CarA, Carbamoylphosphate synthase small subunit (COG0505; EC 6.3.5.5): HZY79_09445 (QLP97568.1, 404 aa)
  hydrogencarbonate + L-glutamine + 2 ATP + H2O = carbamoyl phosphate + L-glutamate + 2 ADP + phosphate + 2 H(+)
- CarB, Carbamoylphosphate synthase large subunit (COG0458; EC 6.3.5.5): HZY79_09265 (QLP97542.1, 1161 aa)
  hydrogencarbonate + L-glutamine + 2 ATP + H2O = carbamoyl phosphate + L-glutamate + 2 ADP + phosphate + 2 H(+)
- ArgF, Ornithine carbamoyltransferase (COG0078; EC 2.1.3.3): HZY79_00160 (QLP96124.1, 704 aa)
  carbamoyl phosphate + L-ornithine = L-citrulline + phosphate + H(+)
- ArgG, Argininosuccinate synthase (COG0137; EC 6.3.4.5): HZY79_01855 (QLP98644.1, 414 aa)
  L-citrulline + L-aspartate + ATP = 2-(N(omega)-L-arginino)succinate + AMP + diphosphate + H(+)
- ArgH, Argininosuccinate lyase (COG0165; EC 4.3.2.1): HZY79_05700 (QLP96989.1, 459 aa)
  2-(N(omega)-L-arginino)succinate = fumarate + L-arginine
